# protein > synthesis > ribosomal protein > eukaryotic > 40S subunit > S20

Organism: Physcomitrium patens
Source: MapMan bin assignment (MapMan 3, cosmoss V1.6)

Genes assigned to this bin (3):
- Pp1s257_105V6.1
- Pp1s271_9V6.1
- Pp1s409_45V6.1

Identifier: 29.2.1.2.1.20
Parent bin: protein > synthesis > ribosomal protein > eukaryotic > 40S subunit
